UMP biosynthesis I in Globisporangium ultimum
Subsystem of 16bestgem Pythium ultimum, a genome-scale metabolic model of Globisporangium ultimum. It holds 6 reactions and 11 genes.

- 2 ATP + L-glutamine + hydrogencarbonate + H2O → L-glutamate + carbamoyl phosphate + 2 ADP + phosphate + 2 H+ in the cytosol. Carbon-dioxide:L-glutamine amido-ligase (ADP-forming,, encoded by (PYU1_T009377) or (PYU1_T000631) or (PYU1_T006861) or (PYU1_T001938) or (PYU1_T014044) or (PYU1_T001560).
- L-aspartate + carbamoyl phosphate ⇌ H+ + N-carbamoyl-L-aspartate + phosphate in the cytosol. Carbamoyl-phosphate:L-aspartate carbamoyltransferase, encoded by (PYU1_T000631) or (PYU1_T006861) or (PYU1_T001938) or (PYU1_T014044).
- (S)-dihydroorotate + H2O ⇌ H+ + N-carbamoyl-L-aspartate in the cytosol. (S)-Dihydroorotate amidohydrolase, encoded by (PYU1_T003789) or (PYU1_T006861) or (PYU1_T000631) or (PYU1_T014044) or (PYU1_T001938).
- an electron-transfer quinone + (S)-dihydroorotate → an electron-transfer quinol + orotate in the cytosol. dihydoorotic acid dehydrogenase (quinone8), encoded by (PYU1_T007432) or (PYU1_T005811).
- diphosphate + orotidine 5'-phosphate ⇌ 5-phospho-α-D-ribose 1-diphosphate + orotate in the cytosol. Orotidine-5'-phosphate:pyrophosphate phosphoribosyltransferase, encoded by (PYU1_T013120) or (PYU1_T006874).
- H+ + orotidine 5'-phosphate → CO2 + UMP in the cytosol. Orotidine-5'-phosphate carboxy-lyase, encoded by (PYU1_T013120) or (PYU1_T006874).

Genes: PYU1_T000631, PYU1_T006861, PYU1_T001938, PYU1_T014044, PYU1_T009377, PYU1_T001560, PYU1_T003789, PYU1_T007432, PYU1_T005811, PYU1_T013120, PYU1_T006874